Glutathione biosynthesis in Anopheles dirus

Class: Sulfur metabolism. Proteins placed by automatic annotation (unreviewed entries).

Sub-pathway: glutathione from L-cysteine and L-glutamate
Step 1 of 2: glutamate--cysteine ligase (EC 6.3.2.2). Genes: ADIR009869 (A0A182NQD4)
  L-cysteine + L-glutamate + ATP = gamma-L-glutamyl-L-cysteine + ADP + phosphate + H(+) [RHEA:13285]
Step 2 of 2: glutathione synthase (EC 6.3.2.3). Genes: ADIR001047 (A0A182N092), ADIR006840 (A0A182NGR7)
  gamma-L-glutamyl-L-cysteine + glycine + ATP = glutathione + ADP + phosphate + H(+) [RHEA:13557]

Not placed at a step:
Other members. Genes: ADIR009655 (A0A182NPS0)
